MapMan bin: Protein translocation > nucleus > nucleocytoplasmic transport > nuclear pore complex (NPC) > cytoplasmic filaments
Species: Eragrostis curvula
Database: MapMan bin assignment (PLAZA 5.0)
Identifier: 23.5.1.1.7
Parent bin: Protein translocation > nucleus > nucleocytoplasmic transport > nuclear pore complex (NPC)
Child terms with annotated genes: Protein translocation > nucleus > nucleocytoplasmic transport > nuclear pore complex (NPC) > cytoplasmic filaments > nucleoporin (NUP214) (1); Protein translocation > nucleus > nucleocytoplasmic transport > nuclear pore complex (NPC) > cytoplasmic filaments > nucleoporin (CG1) (2)

Protein translocation > nucleus > nucleocytoplasmic transport > nuclear pore complex (NPC) > cytoplasmic filaments > nucleoporin (NUP214) (1):
EJB05_10491

Protein translocation > nucleus > nucleocytoplasmic transport > nuclear pore complex (NPC) > cytoplasmic filaments > nucleoporin (CG1) (2):
EJB05_41076, EJB05_41046
